A KEGG organism pathway
Organism: Hydrogenibacillus sp. N12 (Prokaryotes > Bacteria > Bacilli > Hydrogenibacillus)
Projected from a reference pathway through KEGG orthologs, so not all of it need apply to this organism.

[Reaction sequence 1]
Step 1: 5-(2-Hydroxyethyl)-4-methylthiazole => 4-Methyl-5-(2-phosphooxyethyl)thiazole. ATP + 5-(2-Hydroxyethyl)-4-methylthiazole <=> ADP + 4-Methyl-5-(2-phosphooxyethyl)thiazole (R04448, EC 2.7.1.50). Catalysed by hydroxyethylthiazole kinase: thiM (K2M58_10395).
Step 2: New starting compound: 4-Amino-5-hydroxymethyl-2-methylpyrimidine => 4-Amino-2-methyl-5-(phosphooxymethyl)pyrimidine. ATP + 4-Amino-5-hydroxymethyl-2-methylpyrimidine <=> ADP + 4-Amino-2-methyl-5-(phosphooxymethyl)pyrimidine (R03471, EC 2.7.1.49). Catalysed by hydroxymethylpyrimidine/phosphomethylpyrimidine kinase: thiD (K2M58_10390).
Step 3: 4-Amino-2-methyl-5-(phosphooxymethyl)pyrimidine => 4-Amino-5-hydroxymethyl-2-methylpyrimidine diphosphate. ATP + 4-Amino-2-methyl-5-(phosphooxymethyl)pyrimidine <=> ADP + 4-Amino-5-hydroxymethyl-2-methylpyrimidine diphosphate (R04509, EC 2.7.4.7). Catalysed by hydroxymethylpyrimidine/phosphomethylpyrimidine kinase: thiD.
Step 4: 4-Amino-5-hydroxymethyl-2-methylpyrimidine diphosphate + 4-Methyl-5-(2-phosphooxyethyl)thiazole => Thiamin monophosphate. 4-Amino-5-hydroxymethyl-2-methylpyrimidine diphosphate + 4-Methyl-5-(2-phosphooxyethyl)thiazole <=> Diphosphate + Thiamin monophosphate (R03223, EC 2.5.1.3). Catalysed by thiamine-phosphate pyrophosphorylase: thiE (K2M58_10385).

[Reaction sequence 2 (genes listed for only part of it)]
Step 1: Sulfur-carrier protein => Adenylyl-[sulfur-carrier protein]. Sulfur-carrier protein + ATP <=> Adenylyl-[sulfur-carrier protein] + Diphosphate (R07459, EC 2.7.7.73). Catalysed by sulfur carrier protein ThiS adenylyltransferase: K2M58_07995.
Step 2: Adenylyl-[sulfur-carrier protein] => Thiocarboxy-[sulfur-carrier protein]. [Enzyme]-S-sulfanylcysteine + Adenylyl-[sulfur-carrier protein] + Reduced acceptor <=> AMP + Thiocarboxy-[sulfur-carrier protein] + [Enzyme]-cysteine + Acceptor (R07461, EC 2.8.1.4). Catalysed by tRNA uracil 4-sulfurtransferase: thiI (K2M58_02370).
Step 3: New starting compound: Glycine => Iminoglycine. Glycine + Oxygen <=> Iminoglycine + Hydrogen peroxide (R07463, EC 1.4.3.19). Catalysed by glycine oxidase: thiO (K2M58_08260).
Step 4: 1-Deoxy-D-xylulose 5-phosphate + Iminoglycine + Thiocarboxy-[sulfur-carrier protein] => 2-[(2R,5Z)-2-Carboxy-4-methylthiazol-5(2H)-ylidene]ethyl phosphate. 1-Deoxy-D-xylulose 5-phosphate + Iminoglycine + Thiocarboxy-[sulfur-carrier protein] <=> 2-[(2R,5Z)-2-Carboxy-4-methylthiazol-5(2H)-ylidene]ethyl phosphate + Sulfur-carrier protein + 2 H2O (R10247, EC 2.8.1.10). Catalysed by thiazole synthase: K2M58_02005.
Step 5: 2-[(2R,5Z)-2-Carboxy-4-methylthiazol-5(2H)-ylidene]ethyl phosphate => 2-(2-Carboxy-4-methylthiazol-5-yl)ethyl phosphate. Reaction R09977. No gene is listed for this step.
Step 6: New starting compound: Aminoimidazole ribotide => 4-Amino-2-methyl-5-(phosphooxymethyl)pyrimidine. Aminoimidazole ribotide + S-Adenosyl-L-methionine <=> 4-Amino-2-methyl-5-(phosphooxymethyl)pyrimidine + 5'-Deoxyadenosine + L-Methionine + Formate + CO (R03472, EC 4.1.99.17). Catalysed by phosphomethylpyrimidine synthase: thiC (K2M58_04425).
Step 7: 4-Amino-2-methyl-5-(phosphooxymethyl)pyrimidine => 4-Amino-5-hydroxymethyl-2-methylpyrimidine diphosphate. Reaction R04509 (thiD), as in step 3 of reaction sequence 1.
Step 8: 4-Amino-5-hydroxymethyl-2-methylpyrimidine diphosphate + 2-(2-Carboxy-4-methylthiazol-5-yl)ethyl phosphate => Thiamin monophosphate. 4-Amino-5-hydroxymethyl-2-methylpyrimidine diphosphate + 2-(2-Carboxy-4-methylthiazol-5-yl)ethyl phosphate <=> Thiamin monophosphate + Diphosphate + CO2 (R10712, EC 2.5.1.3). Catalysed by thiamine-phosphate pyrophosphorylase: thiE.
Step 9: Thiamin monophosphate => Thiamin diphosphate. Reaction R00617. No gene is listed for this step.

[Further reactions]
  Thiamin monophosphate => Thiamine. Thiamin monophosphate + H2O <=> Thiamine + Orthophosphate (R02135, EC 3.1.3.100). Catalysed by ribosome biogenesis GTPase / thiamine phosphate phosphatase: rsgA (K2M58_06945).
  Thiamine => Thiamin diphosphate. ATP + Thiamine <=> AMP + Thiamin diphosphate (R00619, EC 2.7.6.2). Catalysed by thiamine pyrophosphokinase: K2M58_07065.
  Thiamin diphosphate => Thiamin monophosphate. Thiamin diphosphate + H2O <=> Thiamin monophosphate + Orthophosphate (R00615, EC 3.6.1.-). Catalysed by ribosome biogenesis GTPase / thiamine phosphate phosphatase: rsgA.
  Thiamin diphosphate => Thiamin triphosphate. Thiamin diphosphate + ADP <=> Thiamin triphosphate + AMP (R11319, EC 2.7.4.3). Catalysed by adenylate kinase: K2M58_00735, K2M58_07195.
  D-Glyceraldehyde 3-phosphate + Pyruvate => 1-Deoxy-D-xylulose 5-phosphate. Pyruvate + D-Glyceraldehyde 3-phosphate <=> 1-Deoxy-D-xylulose 5-phosphate + CO2 (R05636, EC 2.2.1.7). Catalysed by 1-deoxy-D-xylulose-5-phosphate synthase: dxs (K2M58_06635).
  [Enzyme]-cysteine + L-Cysteine => [Enzyme]-S-sulfanylcysteine. [Enzyme]-cysteine + L-Cysteine <=> [Enzyme]-S-sulfanylcysteine + L-Alanine (R07460, EC 2.8.1.7). Catalysed by cysteine desulfurase: K2M58_02365, K2M58_08315.

This pathway is Thiamine metabolism - Hydrogenibacillus sp. N12.
KEGG pathway hyi00730
Class: Metabolism > Metabolism of cofactors and vitamins

[Modules complete in this genome]
  Thiamine salvage pathway, HMP/HET => TMP (M00899)
